Organism: Trichinella pseudospiralis. Proteins placed by automatic annotation (unreviewed entries).

Other members. Genes: RFK (T4D_3393, A0A0V1FH19), RFK (T4A_14087, A0A0V1JM18)

Pathway: FMN biosynthesis (cofactor biosynthesis) in Trichinella pseudospiralis.
